Oxidative phosphorylation - Methylomarinovum caldicuralii
KEGG pathway mcau00190
Organism: Methylomarinovum caldicuralii (Prokaryotes > Bacteria > other Gammaproteobacteria > Methylomarinovum)
Projected from a reference pathway through KEGG orthologs, so not all of it need apply to this organism.
Class: Metabolism > Energy metabolism

Reactions
  Succinate + Quinone => Fumarate + Hydroquinone. Quinone + Succinate <=> Hydroquinone + Fumarate (R02164, EC 1.3.5.1). Catalysed by succinate dehydrogenase flavoprotein subunit: MIT9_P0894; succinate dehydrogenase iron-sulfur subunit: MIT9_P0895; succinate dehydrogenase cytochrome b subunit: MIT9_P0892; succinate dehydrogenase membrane anchor subunit: MIT9_P0893.

Other genes on the map
  MIT9_P1049: ubiquinol-cytochrome c reductase iron-sulfur subunit [K00411; EC 7.1.1.8]
  MIT9_P1048: ubiquinol-cytochrome c reductase cytochrome b subunit [K00412]
  MIT9_P1047: ubiquinol-cytochrome c reductase cytochrome c1 subunit [K00413]
  MIT9_P1974: heme o synthase [K02257; EC 2.5.1.141]
  MIT9_P1987: cytochrome c oxidase subunit III [K02276; EC 7.1.1.9]
  MIT9_P1988: cytochrome c oxidase subunit I [K02274; EC 7.1.1.9]
  MIT9_P1374: cytochrome c oxidase subunit I [K02274; EC 7.1.1.9]
  MIT9_P1989: cytochrome c oxidase subunit II [K02275; EC 7.1.1.9]
  MIT9_P1375: cytochrome c oxidase subunit II [K02275; EC 7.1.1.9]
  MIT9_P2585: cytochrome c oxidase assembly protein subunit 15 [K02259; EC 1.17.99.9]
  MIT9_P2194: F-type H+/Na+-transporting ATPase subunit alpha [K02111; EC 7.1.2.2, 7.2.2.1]
  MIT9_P0775: F-type H+/Na+-transporting ATPase subunit alpha [K02111; EC 7.1.2.2, 7.2.2.1]
  MIT9_P1420: F-type H+-transporting ATPase subunit alpha [K02111; EC 7.1.2.2, 7.2.2.1]
  MIT9_P2218: F-type H+/Na+-transporting ATPase subunit beta [K02112; EC 7.1.2.2, 7.2.2.1]
  MIT9_P0777: F-type H+/Na+-transporting ATPase subunit beta [K02112; EC 7.1.2.2, 7.2.2.1]
  MIT9_P1414: F-type H+-transporting ATPase subunit beta [K02112; EC 7.1.2.2, 7.2.2.1]
  MIT9_P2192: F-type H+-transporting ATPase subunit gamma [K02115]
  MIT9_P0776: F-type H+-transporting ATPase subunit gamma [K02115]
  MIT9_P1421: F-type H+-transporting ATPase subunit gamma [K02115]
  MIT9_P0774: F-type H+-transporting ATPase subunit delta [K02113]
  MIT9_P2217: F-type H+-transporting ATPase subunit epsilon [K02114]
  MIT9_P0778: F-type H+-transporting ATPase subunit epsilon [K02114]
  MIT9_P1415: F-type H+-transporting ATPase subunit epsilon [K02114]
  MIT9_P2197: F-type H+-transporting ATPase subunit a [K02108]
  MIT9_P0771: F-type H+-transporting ATPase subunit a [K02108]
  MIT9_P1417: F-type H+-transporting ATPase subunit a [K02108]
  MIT9_P2195: F-type H+-transporting ATPase subunit b [K02109]
  MIT9_P0773: F-type H+-transporting ATPase subunit b [K02109]
  MIT9_P1419: F-type H+-transporting ATPase subunit b [K02109]
  MIT9_P2196: F-type H+-transporting ATPase subunit c [K02110]
  MIT9_P0772: F-type H+-transporting ATPase subunit c [K02110]
  MIT9_P1418: F-type H+-transporting ATPase subunit c [K02110]
  MIT9_P0946: inorganic pyrophosphatase [K01507; EC 3.6.1.1]
  MIT9_P0829: polyphosphate kinase [K00937; EC 2.7.4.1]
  MIT9_P2623: polyphosphate kinase [K22468; EC 2.7.4.34]

Modules complete in this genome
  Succinate dehydrogenase, prokaryotes (M00149)
  Cytochrome bc1 complex respiratory unit (M00151)
  Cytochrome c oxidase, prokaryotes (M00155)
  F-type ATPase, prokaryotes and chloroplasts (M00157)
